MapMan bin: RNA processing > pre-mRNA splicing > U6-associated LSm accessory ribonucleoprotein complex > component LSm8
Species: Brachypodium distachyon
Database: MapMan bin assignment (PLAZA 5.0)
Identifier: 16.2.3.8
Parent bin: RNA processing > pre-mRNA splicing > U6-associated LSm accessory ribonucleoprotein complex

Genes assigned to this bin (1):
- LOC100838688 (sm-like protein LSM8)
